KBase model GCF_000144915.1: Alternate Carbon Metabolism
Organism: Acidilobus saccharovorans 345-15
8 reactions and 3 genes.
The model file names no subsystems; reactions are grouped by the subsystem or pathway that their identifiers have in BiGG, VMH, KEGG or MetaCyc, so a group may be only a fragment of its pathway.

- H2O + LACT <=> D-Glucose + Galactose in the cytosol. Lactose galactohydrolase (EC 3.2.1.108, 3.2.1.23), encoded by bgaS [ASAC_RS07040].
- Maltose + Maltohexaose <=> D-Glucose + Maltoheptaose in the cytosol. Amylomaltase (maltohexaose) (EC 2.4.1.25), encoded by malQ [ASAC_RS04515].
- D-Glucose + Maltotetraose => H2O + Maltopentaose in the cytosol. Maltodextrin glucosidase (maltopentaose), no gene assigned.
- Glycolate + Ubiquinone-8 <=> Glyoxalate + Ubiquinol-8 in the cytosol. Glycolate oxidase, encoded by ASAC_RS06785.
- Glycolate + Menaquinone 8 => Glyoxalate + Menaquinol 8 in the cytosol. Glycolate oxidase, encoded by ASAC_RS06785.
- Glycolate + 2-Demethylmenaquinone 8 => Glyoxalate + 2-Demethylmenaquinol 8 in the cytosol. Glycolate oxidase, encoded by ASAC_RS06785.
- CO2 + 2 NH3 + Ureidoglycolate => 2 H2O + 2 H+ + Allantoate in the cytosol. allantoate amidohydrolase (EC 3.5.3.9), no gene assigned.
- 2 H+ + UMP + N-Acetyl-D-glucosamine1-phosphate => H2O + UDP-N-acetylglucosamine in the cytosol. UDP-N-acetyl-D-glucosamine pyrophosphohydrolase (periplasm) (EC 3.6.1.45), no gene assigned.

Genes: bgaS, ASAC_RS06785, malQ